Phenylalanine metabolism in Burkholderia arboris
Subsystem of 488730.15 (emmamglass/ProbioticsAndWomensHealth), a genome-scale metabolic model of Burkholderia arboris. It holds 36 reactions and 124 genes.
The model file names no subsystems; reactions are grouped by the subsystem or pathway that their identifiers have in BiGG, VMH, KEGG or MetaCyc, so a group may be only a fragment of its pathway.
The model names genes by KEGG entries, such as bsem:WJ12_02325. These are probably homologs, not this organism's own genes.

- (5Z)-7-carboxy-3-oxohept-5-enoyl-CoA + CoA <-> 5-Carboxy-2-pentenoyl-CoA + Acetyl-CoA in the cytosol. 3-oxo-5,6-dehydrosuberyl-CoA thiolase (EC 2.3.1.16), encoded by bsem:WJ12_02325 or psuu:Psuf_001480 or thaa:CFI11_05365 or aalg:AREALGSMS7_02917 or nfa:NFA_41970 or bpar:BN117_3862 or dsu:Dsui_0502.
- 4-Hydroxy-3-methoxyphenyl-beta-hydroxypropionyl-CoA <-> Vanillin + Acetyl-CoA in the cytosol. 3-Hydroxy-3-(4-Hydroxy-3-Methoxyphenyl)Propionyl-Coa:Vanillin Lyase (Acetyl-Coa-Forming) (EC 4.1.2.41), encoded by bct:GEM_5614.
- Acetyl-CoA + Succinyl-CoA <-> 3-Oxoadipyl-CoA + CoA in the cytosol. Succinyl-CoA:acetyl-CoA C-acyltransferase (EC 2.3.1.-, 2.3.1.16, 2.3.1.174), encoded by bur:Bcep18194_A6046 or bur:Bcep18194_B0263 or hyr:BSY239_2778 or bcep:APZ15_06265.
- NAD + (3S)-3-Hydroxyadipyl-CoA <-> 3-Oxoadipyl-CoA + NADH + H+ in the cytosol. 3-Hydroxyadipyl-Coa Dehydrogenase (EC 1.1.1.157, 1.1.1.35), encoded by bced:DM42_4434 or bcj:BCAS0607 or bceo:I35_5582.
- NAD + CoA + Acetaldehyde <-> NADH + Acetyl-CoA + H+ in the cytosol. Acetaldehyde Dehydrogenase (Acetylating) (EC 1.2.1.10), encoded by bstl:BBJ41_34075 or bur:Bcep18194_C7645 or bstl:BBJ41_34130 or bpyr:ABD05_27815.
- (3S)-3-Hydroxyadipyl-CoA <-> H2O + 5-Carboxy-2-pentenoyl-CoA in the cytosol. 2,3-Dehydroadipyl-Coa Hydratase (EC 4.2.1.17), encoded by mcht:MCHIJ_42380 or bstl:BBJ41_38040 or dex:HWD60_13890 or bpyr:ABD05_04600 or bct:GEM_4082 or bstl:BBJ41_38150 or nao:Y958_07130 or bur:Bcep18194_B1436 or asoc:CB4_02579 or bmec:WJ16_02315.
- 2-Oxepin-2(3H)-ylideneacetyl-CoA -> 2-(1,2-Epoxy-1,2-dihydrophenyl)acetyl-CoA in the cytosol. 2-(1,2-Epoxy-1,2-Dihydrophenyl)Acetyl-Coa Isomerase (EC 5.3.3.18), encoded by bsem:WJ12_02325 or psuu:Psuf_001480 or thaa:CFI11_05365 or aalg:AREALGSMS7_02917 or nfa:NFA_41970 or bpar:BN117_3862 or dsu:Dsui_0502.
- Hippurate + H2O <-> Glycine + Benzoate in the cytosol. N-Benzoylglycine amidohydrolase (EC 3.5.1.32), encoded by bpyr:ABD05_27275 or bpyr:ABD05_19015 or bum:AXG89_36410 or bcj:BCAM2574 or bcep:APZ15_12825.
- (E)-Cinnamate + NADH + H+ <-> Phenylpropanoate + NAD in the cytosol. Phenylpropanoate:NAD+ delta2-oxidoreductase (EC 1.3.1.31), encoded by tez:BKM78_01835 or awo:Awo_c31510 or cck:Ccar_03860.
- NADH + O2 + H+ + Phenylpropanoate -> cis-3-(3-carboxyethyl)-3,5-cyclohexadiene-1,2-diol + NAD in the cytosol. 3-phenylpropanoate,NADH:oxygen oxidoreductase (2,3-hydroxylating) (EC 1.14.12.19), encoded by byi:BYI23_D006380 or bcj:BCAM1854 or bced:DM42_2390 or byi:BYI23_D006370 or bsol:FSW04_12205 or bceo:I35_2745 or bpyr:ABD05_26445.
- Dihydro-3-coumaric acid + NADH + O2 + H+ -> 2,3-Dihydroxyphenylpropanoate + H2O + NAD in the cytosol. 3-(3-Hydroxyphenyl)Propanoate,Nadh:Oxygen Oxidoreductase (2-Hydroxylating) (EC 1.14.13.127), encoded by bstl:BBJ41_34145 or bsem:WJ12_03695 or bsem:WJ12_04765 or cgd:CR3_4109 or bcj:BCAL1339 or bstl:BBJ41_34085 or bsem:WJ12_04670.
- O2 + 2,3-Dihydroxyphenylpropanoate -> H+ + 2-Hydroxy-6-oxonona-2,4-diene-1,9-dioate in the cytosol. 2,3-dihydroxypheylpropionate 1,2-dioxygenase (EC 1.13.11.16), encoded by bstl:BBJ41_34140.
- 2-Hydroxy-6-oxonona-2,4-diene-1,9-dioate + H2O -> Succinate + H+ + Oxopent-4-enoate in the cytosol. 2-Hydroxy-6-Oxonona-2,4-Diene-1,9-Dioate Succinylhydrolase (EC 3.7.1.-, 3.7.1.14), encoded by bstl:BBJ41_34115 or gti:FXF46_15935 or strf:ASR50_31435 or scu:SCE1572_28500.
- Oxopent-4-enoate + H2O <-> 4-Hydroxy-2-oxovalerate in the cytosol. 2-oxopent-4-enoate hydratase (EC 4.2.1.80), encoded by bur:Bcep18194_B3024 or bur:Bcep18194_C7646 or bsem:WJ12_17405 or bstl:BBJ41_34080 or bstl:BBJ41_34135 or bur:Bcep18194_B1459.
- Pyruvate + Acetaldehyde <-> 4-Hydroxy-2-oxovalerate in the cytosol. 4-Hydroxy-2-Oxopentanoate Pyruvate-Lyase (Acetaldehyde-Forming) (EC 4.1.3.39), encoded by bur:Bcep18194_B1457 or bstl:BBJ41_34125 or bstl:BBJ41_34070 or bur:Bcep18194_C7644.
- 3-Coumaric acid + NADH + O2 + H+ -> 2,3-dihydroxicinnamic acid + H2O + NAD in the cytosol. (2E)-3-(3-Hydroxyphenyl)Prop-2-Enoate,Nadh:Oxygen Oxidoreductase (2-Hydroxylating) (EC 1.14.13.127), encoded by bstl:BBJ41_34145 or bsem:WJ12_03695 or bsem:WJ12_04765 or cgd:CR3_4109 or bcj:BCAL1339 or bstl:BBJ41_34085 or bsem:WJ12_04670.
- O2 + 2,3-dihydroxicinnamic acid -> 2-Hydroxy-6-ketononatrienedioate + H+ in the cytosol. 2,3-dihydroxycinnamate 1,2-dioxygenase (EC 1.13.11.16), encoded by bstl:BBJ41_34140.
- 2-Hydroxy-6-ketononatrienedioate + H2O -> H+ + Fumarate + Oxopent-4-enoate in the cytosol. 2-hydroxy-6-ketononotrienedioate hydrolase (EC 3.7.1.-, 3.7.1.14), encoded by bstl:BBJ41_34115 or gti:FXF46_15935 or strf:ASR50_31435 or scu:SCE1572_28500.
- Caffeoyl-CoA + S-Adenosyl-L-methionine <-> S-Adenosyl-homocysteine + H+ + Feruloyl-CoA in the cytosol. Caffeoyl-CoA O-methyltransferase (EC 2.1.1.104), encoded by opr:Ocepr_0065 or nev:NTE_00008 or cwo:Cwoe_3051 or rrs:RoseRS_2965.
- Feruloyl-CoA + H2O <-> 4-Hydroxy-3-methoxyphenyl-beta-hydroxypropionyl-CoA in the cytosol. trans-feruloyl-CoA hydro-lyase (EC 4.2.1.101), encoded by bct:GEM_5614.
- NADH + O2 + H+ + (E)-Cinnamate -> cis-3-(3-Carboxyethenyl)-3,5-cyclohexadiene-1,2-diol + NAD in the cytosol. trans-Cinnamate,NADH:oxygen oxidoreductase (2,3-hydroxylating) (EC 1.14.12.19), encoded by byi:BYI23_D006380 or bcj:BCAM1854 or bced:DM42_2390 or byi:BYI23_D006370 or bsol:FSW04_12205 or bceo:I35_2745 or bpyr:ABD05_26445.
- Phenylacetyl-CoA + NADPH + O2 + H+ -> 2-(1,2-Epoxy-1,2-dihydrophenyl)acetyl-CoA + H2O + NADP in the cytosol. Phenylacetyl-Coa:Oxygen Oxidoreductase (1,2-Epoxidizing) (EC 1.14.13.149), encoded by bcm:Bcenmc03_0308 or bsem:WJ12_01280 or bcn:Bcen_2780 or bdl:AK34_2826 or aeb:C6I20_03080 or fae:FAES_0616 or bcn:Bcen_2776.
- Phenethylamine + H2O + O2 -> alpha-Tolualdehyde + NH3 + H2O2 in the cytosol. Aminephen-Rxn.P (EC 1.4.3.21, 1.4.3.4, 1.4.3.6), encoded by sxi:SXIM_49010 or bcep:APZ15_24970 or bcep:APZ15_25025 or smaz:LH19_21290.
- H2O + NAD + alpha-Tolualdehyde <-> NADH + H+ + PACT in the cytosol. Aldehyde Dehydrogenase (Phenylacetaldehyde, Nad) (EC 1.2.1.39, 1.2.1.5), encoded by bcj:BCAM2298 or adn:Alide_2912 or bsem:WJ12_29940 or bct:GEM_5541.
- PACT + ATP + CoA -> PPi + AMP + 2 H+ + Phenylacetyl-CoA in the cytosol. Phenylacetate-Coa Ligase (EC 6.2.1.30), encoded by dwd:DSCW_47150 or dalk:DSCA_28400 or dba:Dbac_1405 or bstl:BBJ41_12455 or bsem:WJ12_28460 or dov:DSCO28_35770.
- 2 Chinone + H2O + Phenylacetyl-CoA <-> Phenylglyoxylyl-CoA + 2 Quinol in the cytosol. phenylacetyl-CoA:quinone oxidoreductase (EC 1.17.5.1), encoded by azi:AzCIB_2846 or doe:DENOEST_1290 or tak:Tharo_0099.
- H2O + Phenylglyoxylyl-CoA -> CoA + H+ + Benzoylformate in the cytosol. phenylglyoxylyl-CoA hydrolase (EC 3.1.2.25), encoded by azi:AzCIB_2846 or doe:DENOEST_1290 or tak:Tharo_0099.
- H2O + Phenylacetyl-CoA -> 2-phenylacetate + CoA + H+ in the cytosol. R09840 (EC 3.1.2.-), encoded by bcm:Bcenmc03_0512 or nod:FOH10_06810 or upv:EJN92_20120.
- 2-Phenylacetamide + H2O + H+ <-> NH3 + PACT in the cytosol. 2-phenylacetamide amidohydrolase (EC 3.5.1.4), encoded by bcj:BCAM1828 or bcon:NL30_33905 or bcon:NL30_23060 or mvq:MYVA_1393 or bced:DM42_1553 or vei:Veis_0353 or lagg:B0E33_10030 or bcep:APZ15_21255 or bstl:BBJ41_32695 or bcon:NL30_26385 or bcep:APZ15_18090.
- NADH + H+ + alpha-Tolualdehyde <-> 2-phenylethanol + NAD in the cytosol. Phenylethylalcohol:NAD+ oxidoreductase (EC 1.1.1.1, 1.1.1.90), encoded by bac:BamMC406_6306.
- L-Glutamate + Phenylpyruvate <-> 2-Oxoglutarate + L-Phenylalanine in the cytosol. Phenylalanine Transaminase (EC 2.6.1.1, 2.6.1.5, 2.6.1.57), encoded by bstl:BBJ41_33450 or bcep:APZ15_16370 or bpyr:ABD05_04065 or bsem:WJ12_27225 or pmut:DPM13_18890 or bcn:Bcen_2681 or mema:MMAB1_1916 or dpy:BA022_14370.
- D-Phenylalanine + 2-Oxoglutarate <-> Phenylpyruvate + D-Glutamate in the cytosol. D-Phenylalanine:2-oxoglutarate aminotransferase (EC 2.6.1.21), encoded by bpyr:ABD05_04495.
- O2 + Phenylpyruvate -> 2-Hydroxyphenylacetate + CO2 in the cytosol. Phenylpyruvate Dioxygenase (EC 1.13.11.27), encoded by bur:Bcep18194_B1625 or bmec:WJ16_31050 or bsem:WJ12_01250.
- L-Phenylalanine + H+ -> Phenethylamine + CO2 in the cytosol. L-Phenylalanine Carboxy-Lyase (Phenylethylamine-Forming) (EC 4.1.1.28, 4.1.1.53), encoded by now:GBF35_21550.
- O2 + L-Phenylalanine -> H2O + CO2 + 2-Phenylacetamide in the cytosol. L-Phenylalanine:Oxygen Oxidoreductase (Decarboxylating) (EC 1.11.1.21, 1.11.1.7, 1.13.12.9), encoded by bur:Bcep18194_A3814.
- Tetrahydrobiopterin + O2 + L-Phenylalanine -> H2O + L-Tyrosine + Dihydrobiopterin in the cytosol. L-Phenylalanine,Tetrahydrobiopterin:Oxygen Oxidoreductase (4-Hydroxylating) (EC 1.14.16.1), encoded by bcn:Bcen_2977.

Genes: bur:Bcep18194_B3024, bur:Bcep18194_C7646, bsem:WJ12_17405, bstl:BBJ41_34080, bstl:BBJ41_34135, bur:Bcep18194_B1459, bcm:Bcenmc03_0308, bsem:WJ12_01280, bcn:Bcen_2780, bdl:AK34_2826, aeb:C6I20_03080, fae:FAES_0616, bcn:Bcen_2776, sxi:SXIM_49010, bcep:APZ15_24970, bcep:APZ15_25025, smaz:LH19_21290, bsem:WJ12_02325, psuu:Psuf_001480, thaa:CFI11_05365, aalg:AREALGSMS7_02917, nfa:NFA_41970, bpar:BN117_3862, dsu:Dsui_0502, dwd:DSCW_47150, dalk:DSCA_28400, dba:Dbac_1405, bstl:BBJ41_12455, bsem:WJ12_28460, dov:DSCO28_35770, bstl:BBJ41_33450, bcep:APZ15_16370, bpyr:ABD05_04065, bsem:WJ12_27225, pmut:DPM13_18890, bcn:Bcen_2681, mema:MMAB1_1916, dpy:BA022_14370, bpyr:ABD05_27275, bpyr:ABD05_19015, bum:AXG89_36410, bcj:BCAM2574, bcep:APZ15_12825, bcj:BCAM1828, bcon:NL30_33905, bcon:NL30_23060, mvq:MYVA_1393, bced:DM42_1553, vei:Veis_0353, lagg:B0E33_10030, bcep:APZ15_21255, bstl:BBJ41_32695, bcon:NL30_26385, bcep:APZ15_18090, bct:GEM_5614, mcht:MCHIJ_42380, bstl:BBJ41_38040, dex:HWD60_13890, bpyr:ABD05_04600, bct:GEM_4082, bstl:BBJ41_38150, nao:Y958_07130, bur:Bcep18194_B1436, asoc:CB4_02579, bmec:WJ16_02315, tez:BKM78_01835, awo:Awo_c31510, cck:Ccar_03860, bstl:BBJ41_34145, bsem:WJ12_03695, bsem:WJ12_04765, cgd:CR3_4109, bcj:BCAL1339, bstl:BBJ41_34085, bsem:WJ12_04670, opr:Ocepr_0065, nev:NTE_00008, cwo:Cwoe_3051, rrs:RoseRS_2965, now:GBF35_21550, bstl:BBJ41_34115, gti:FXF46_15935, strf:ASR50_31435, scu:SCE1572_28500, azi:AzCIB_2846, doe:DENOEST_1290, tak:Tharo_0099, bced:DM42_4434, bcj:BCAS0607, bceo:I35_5582, bur:Bcep18194_A6046, bur:Bcep18194_B0263, hyr:BSY239_2778, bcep:APZ15_06265, bstl:BBJ41_34075, bur:Bcep18194_C7645, bstl:BBJ41_34130, bpyr:ABD05_27815, byi:BYI23_D006380, bcj:BCAM1854, bced:DM42_2390, byi:BYI23_D006370, bsol:FSW04_12205, bceo:I35_2745, bpyr:ABD05_26445, bur:Bcep18194_B1457, bstl:BBJ41_34125, bstl:BBJ41_34070, bur:Bcep18194_C7644, bcj:BCAM2298, adn:Alide_2912, bsem:WJ12_29940, bct:GEM_5541, bcm:Bcenmc03_0512, nod:FOH10_06810, upv:EJN92_20120, bur:Bcep18194_B1625, bmec:WJ16_31050, bsem:WJ12_01250, bur:Bcep18194_A3814, bpyr:ABD05_04495, bcn:Bcen_2977, bstl:BBJ41_34140, bac:BamMC406_6306